Cytoskeleton organisation > microfilament network > actin organisation
Quercus lobata, MapMan bin assignment (PLAZA 5.0)

Identifier: 20.2.3
Parent bin: Cytoskeleton organisation > microfilament network
Child terms with annotated genes: Cytoskeleton organisation > microfilament network > actin organisation > regulator protein (SCAB) (2); Cytoskeleton organisation > microfilament network > actin organisation > regulator protein (CAP1) (1); Cytoskeleton organisation > microfilament network > actin organisation > regulator protein (WALLIN) (1)

Cytoskeleton organisation > microfilament network > actin organisation > regulator protein (SCAB) (2):
- LOC115953138 (stomatal closure-related actin-binding protein 3-like)
- LOC115981104 (stomatal closure-related actin-binding protein 1-like)

Cytoskeleton organisation > microfilament network > actin organisation > regulator protein (CAP1) (1):
CAP1

Cytoskeleton organisation > microfilament network > actin organisation > regulator protein (WALLIN) (1):
QL02p100178
